# Valine, leucine and isoleucine degradation - Ignicoccus hospitalis
KEGG pathway iho00280
Organism: Ignicoccus hospitalis (Prokaryotes > Archaea > Thermoproteota > Ignicoccus)
Genes are placed on KEGG's reference pathway by orthology. The organism may not use every step.
Class: Metabolism > Amino acid metabolism

Reactions
  Acetyl-CoA <=> Acetoacetyl-CoA. 2 Acetyl-CoA <=> CoA + Acetoacetyl-CoA (R00238, EC 2.3.1.9). Catalysed by acetyl-CoA C-acetyltransferase: Igni_1401, Igni_0377.
  Acetyl-CoA + Acetoacetyl-CoA => (S)-3-Hydroxy-3-methylglutaryl-CoA. (S)-3-Hydroxy-3-methylglutaryl-CoA + CoA <=> Acetyl-CoA + H2O + Acetoacetyl-CoA (R01978, EC 2.3.3.10). Catalysed by hydroxymethylglutaryl-CoA synthase: Igni_0376.
